1,4-dihydroxy-2-naphthoate biosynthesis in Flavobacterium cellulosilyticum

Class: Quinol/quinone metabolism. Proteins placed by automatic annotation (unreviewed entries).

Sub-pathway: 1,4-dihydroxy-2-naphthoate from chorismate
Step 2 of 7: 2-succinyl-5-enolpyruvyl-6-hydroxy-3-cyclohexene-1-carboxylic-acid synthase (EC 2.2.1.9). Genes: menD (E0F76_07715, A0A4R5CKL0)
  isochorismate + 2-oxoglutarate + H(+) = 5-enolpyruvoyl-6-hydroxy-2-succinyl-cyclohex-3-ene-1-carboxylate + CO2 [RHEA:25593]
Step 6 of 7: 1,4-dihydroxy-2-naphthoyl-CoA synthase (EC 4.1.3.36). Genes: menB (E0F76_07685, A0A4R5CG02)
  2-succinylbenzoyl-CoA + H(+) = 1,4-dihydroxy-2-naphthoyl-CoA + H2O [RHEA:26562]
